Nitrate reduction (assimilation) in Neobacillus massiliamazoniensis

Class: Nitrogen metabolism. Proteins placed by automatic annotation (unreviewed entries).

Other members. Genes: nasD_1 (BN000_02328, A0A0U1NWL5)
